Prion disease - Pteropus vampyrus (large flying fox)
KEGG pathway pvp05020
Organism: Pteropus vampyrus (large flying fox) (Eukaryotes > Animals > Mammals > Chiroptera)
Derived from the reference map by orthology, which does not show that the pathway is active here.
Class: Human Diseases > Neurodegenerative disease

## Interactions and regulation (reference wiring, genes placed by orthology)
* PRNP changes state to PRNP.
* PRNP binds NCAM2/NCAM1 and LAMC1.
* PRNP activates STIP1 and FYN.
* PRNP indirectly activates SOD1 group (SOD1, 105292457 [SOD1], 105305094 [SOD1], 111745811 [SOD1]).
* PRNP indirectly inhibits BAX.
* STIP1 activates 3',5'-Cyclic AMP.
* 3',5'-Cyclic AMP activates PRKACB/PRKACA.
* PRNP binds HSPA5.
* Calcium cation activates PPP3CB group (PPP3CB, PPP3CA, PPP3CC, PPP3R1, PPP3R2).
* PPP3CB group activates BAD by dephosphorylation.
* PRNP inhibits HSPA5.
* PRNP indirectly activates RYR1/RYR3/105304450 [RYR1] and ITPR1/ITPR2/ITPR3.
* HSPA5 inhibits EIF2AK3.
* EIF2AK3 activates EIF2S1.
* EIF2S1 activates ATF4.
* ATF4 induces expression of DDIT3.
* 105297472 [CASP12] activates CASP3.
* PRNP inhibits CACNA1B group (CACNA1B, CACNA1C, CACNA1D, CACNA1F, CACNA1S).
* PRNP inhibits the complex of PSMA6 group (PSMA6, PSMA2, PSMA4, PSMA8, PSMA5, PSMA1, PSMA3, PSMB6, PSMB7, PSMB3, PSMB2, PSMB5, PSMB1, PSMB4, 105307466 [PSMA7]) + PSMC2 group (PSMC2, PSMC1, PSMC4, PSMC6, PSMC3, PSMC5, PSMD2, PSMD1, PSMD3, PSMD9, PSMD12, PSMD11, PSMD6, PSMD7, PSMD13, PSMD4, PSMD14, PSMD8, ADRM1, SEM1).
* APAF1 activates CASP9.
* CASP9 activates CASP3.
* 105293163 [CYC] activates CASP9.
* PRNP changes state to PRNP.
* PRNP changes state to PRNP.
* PRNP indirectly activates NOTCH1.
* PRNP activates CAV1/CAV2/CAV3.
* CAV1/CAV2/CAV3 activates FYN.
* FYN activates PIK3CD group (PIK3CD, PIK3CA, PIK3CB, PIK3R2, PIK3R1, 105297140 [PIK3R1_2_3]).
* PIK3CD group activates PRKCD.
* PRKCD activates the complex of CYBB + 105299919 [CYBA] + NCF1 + NCF2 + RAC1/RAC2 + NCF4/105310426 [NCF4].
* The complex of CYBB + 105299919 [CYBA] + NCF1 + NCF2 + RAC1/RAC2 + NCF4/105310426 [NCF4] activates MAPK1/MAPK3.
* The complex of CYBB + 105299919 [CYBA] + NCF1 + NCF2 + RAC1/RAC2 + NCF4/105310426 [NCF4] activates Hydrogen peroxide/Superoxide.
* MAPK1/MAPK3 activates CREB1 group (CREB1, ATF2, ATF4, CREB3L1, CREB3L2, CREB3L4, CREB3, CREB3L3, ATF6B, 105293217 [CREB5]).
* CREB1 group induces expression of EGR1.
* EGR1 induces expression of CCL5.
* PRNP activates GSK3B and CSNK2A2/CSNK2A1/CSNK2B.
* CSNK2A2/CSNK2A1/CSNK2B inhibits KIF5C group (KIF5C, KIF5B, KLC4, KLC3, KLC2, KLC1) by phosphorylation.
* GSK3B inhibits KIF5C group by phosphorylation.

## Genes
* SDHA (105301309): succinate dehydrogenase [ubiquinone] flavoprotein subunit, mitochondrial [K00234; EC 1.3.5.1]
* SDHB (105294330): succinate dehydrogenase [ubiquinone] iron-sulfur subunit, mitochondrial [K00235; EC 1.3.5.1]
* SDHC (105303403): succinate dehydrogenase cytochrome b560 subunit, mitochondrial [K00236]
* SDHD (105295633): succinate dehydrogenase [ubiquinone] cytochrome b small subunit, mitochondrial isoform X1 [K00237]
* 105301194: cytochrome b-c1 complex subunit Rieske, mitochondrial [K00411; EC 7.1.1.8]
* 105301970: ubiquinol-cytochrome c reductase cytochrome c1 subunit [K00413]
* 105302414: ubiquinol-cytochrome c reductase core subunit 1 [K00414]
* 105306053: ubiquinol-cytochrome c reductase core subunit 2 [K00415]
* 105297147: ubiquinol-cytochrome c reductase subunit 6 [K00416]
* 105300597: ubiquinol-cytochrome c reductase subunit 7 [K00417]
* 105311019: ubiquinol-cytochrome c reductase subunit 8 [K00418]
* 105300922: ubiquinol-cytochrome c reductase subunit 9 [K00419]
* 105302219: ubiquinol-cytochrome c reductase subunit 10 [K00420]
* PIK3CD (105307215): phosphatidylinositol 4,5-bisphosphate 3-kinase catalytic subunit delta isoform isoform X1 [K00922; EC 2.7.1.153]
* PIK3CA (105307575): phosphatidylinositol 4,5-bisphosphate 3-kinase catalytic subunit alpha isoform [K00922; EC 2.7.1.153]
* PIK3CB (105308956): phosphatidylinositol 4,5-bisphosphate 3-kinase catalytic subunit beta isoform isoform X2 [K00922; EC 2.7.1.153]
* APAF1 (105288270): apoptotic protease-activating factor 1 [K02084]
* ATP5PB (105296904): ATP synthase F(0) complex subunit B1, mitochondrial [K02127]
* ATP5MC3 (105290188): ATP synthase F(0) complex subunit C3, mitochondrial [K02128]
* ATP5MC2 (105302646): ATP synthase F(0) complex subunit C2, mitochondrial [K02128]
* ATP5MC1 (105307242): ATP synthase F(0) complex subunit C1, mitochondrial [K02128]
* ATP5PF (105290810): ATP synthase-coupling factor 6, mitochondrial [K02131]
* ATP5F1A (105292810): ATP synthase subunit alpha, mitochondrial [K02132]
* ATP5F1B (105302566): ATP synthase subunit beta, mitochondrial [K02133; EC 7.1.2.2]
* ATP5F1E (105296096): ATP synthase subunit epsilon, mitochondrial [K02135]
* ATP5F1C (105291714): ATP synthase subunit gamma, mitochondrial [K02136]
* ATP5PO (105295843): ATP synthase subunit O, mitochondrial [K02137]
* ATP5PD (105293340): ATP synthase subunit d, mitochondrial [K02138]
* BAD (105297848): bcl2-associated agonist of cell death [K02158]
* BAX (105301762): apoptosis regulator BAX isoform X1 [K02159]
* CASP3 (105294710): caspase-3 [K02187; EC 3.4.22.56]
* 105298839: cytochrome c oxidase subunit 4 [K02263]
* 105305502: cytochrome c oxidase subunit 4 [K02263]
* 105306845: cytochrome c oxidase subunit 5a [K02264]
* 105306783: cytochrome c oxidase subunit 5b [K02265]
* 105289274: cytochrome c oxidase subunit 6a [K02266]
* 105304499: cytochrome c oxidase subunit 6a [K02266]
* 105304910: cytochrome c oxidase subunit 6b [K02267]
* 105306643: cytochrome c oxidase subunit 6b [K02267]
* 105302898: cytochrome c oxidase subunit 6c [K02268]
* COX7A2L (105292938): cytochrome c oxidase subunit 7a [K02270]
* 105307875: cytochrome c oxidase subunit 7a [K02270]
* 105307890: cytochrome c oxidase subunit 7a [K02270]
* 105293916: cytochrome c oxidase subunit 7b [K02271]
* 105294928: cytochrome c oxidase subunit 7b [K02271]
* 105308883: cytochrome c oxidase subunit 7b [K02271]
* 105303918: cytochrome c oxidase subunit 7c [K02272]
* 105297836: cytochrome c oxidase subunit 8 [K02273]
* NOTCH1 (105298625): neurogenic locus notch homolog protein 1 [K02599]
* PIK3R2 (105296605): phosphatidylinositol 3-kinase regulatory subunit beta [K02649]
* 105297140: phosphatidylinositol 3-kinase regulatory subunit gamma isoform X1 [K02649]
* PIK3R1 (105299371): phosphatidylinositol 3-kinase regulatory subunit alpha isoform X3 [K02649]
* PSMA1 (105301482): proteasome subunit alpha type-1 [K02725; EC 3.4.25.1]
* PSMA2 (105303219): proteasome subunit alpha type-2 isoform X1 [K02726; EC 3.4.25.1]
* PSMA3 (105308921): proteasome subunit alpha type-3 [K02727; EC 3.4.25.1]
* PSMA4 (105307329): proteasome subunit alpha type-4 [K02728; EC 3.4.25.1]
* PSMA5 (105297267): proteasome subunit alpha type-5 [K02729; EC 3.4.25.1]
* PSMA6 (105303190): proteasome subunit alpha type-6 [K02730; EC 3.4.25.1]
* PSMA8 (105292262): proteasome subunit alpha type-7-like isoform X2 [K02731; EC 3.4.25.1]
* 105307466: proteasome subunit alpha type-7 [K02731; EC 3.4.25.1]
* PSMB1 (105303717): proteasome subunit beta type-1 [K02732; EC 3.4.25.1]
* PSMB2 (105290624): proteasome subunit beta type-2 [K02734; EC 3.4.25.1]
* PSMB3 (105308386): proteasome subunit beta type-3 [K02735; EC 3.4.25.1]
* PSMB4 (105303843): proteasome subunit beta type-4 [K02736; EC 3.4.25.1]
* PSMB5 (105300529): proteasome subunit beta type-5 [K02737; EC 3.4.25.1]
* PSMB6 (105291754): proteasome subunit beta type-6 [K02738; EC 3.4.25.1]
* PSMB7 (105294870): proteasome subunit beta type-7 [K02739; EC 3.4.25.1]
* PSMD2 (105307005): 26S proteasome non-ATPase regulatory subunit 2 [K03028]
* PSMD4 (105303837): 26S proteasome non-ATPase regulatory subunit 4 isoform X1 [K03029]
* PSMD14 (105291055): 26S proteasome non-ATPase regulatory subunit 14 [K03030]
* PSMD8 (105300193): 26S proteasome non-ATPase regulatory subunit 8 isoform X2 [K03031]
* PSMD1 (105306136): 26S proteasome non-ATPase regulatory subunit 1 [K03032]
* PSMD3 (105307510): 26S proteasome non-ATPase regulatory subunit 3 [K03033]
* PSMD12 (105297704): 26S proteasome non-ATPase regulatory subunit 12 isoform X1 [K03035]
* PSMD11 (105291960): 26S proteasome non-ATPase regulatory subunit 11 [K03036]
* PSMD6 (105290990): 26S proteasome non-ATPase regulatory subunit 6 isoform X1 [K03037]
* PSMD7 (105307210): 26S proteasome non-ATPase regulatory subunit 7 [K03038]
* PSMD13 (105309810): 26S proteasome non-ATPase regulatory subunit 13 [K03039]
* PSMC2 (105295499): 26S proteasome regulatory subunit 7 [K03061]
* PSMC1 (105290124): 26S proteasome regulatory subunit 4 [K03062]
* PSMC4 (105300217): 26S proteasome regulatory subunit 6B [K03063]
* PSMC6 (105309288): 26S proteasome regulatory subunit 10B [K03064]
* PSMC3 (105290037): 26S proteasome regulatory subunit 6A [K03065]
* PSMC5 (105297724): 26S proteasome regulatory subunit 8 isoform X1 [K03066]
* GSK3B (105301304): glycogen synthase kinase-3 beta isoform X1 [K03083; EC 2.7.11.26]
* CSNK2A2 (105305378): casein kinase II subunit alpha' [K03097; EC 2.7.11.1]
* CSNK2A1 (105305487): casein kinase II subunit alpha [K03097; EC 2.7.11.1]
* CSNK2B (105305340): casein kinase II subunit beta [K03115]
* TNF (105305325): tumor necrosis factor [K03156]
* EIF2S1 (105308244): eukaryotic translation initiation factor 2 subunit 1 [K03237]
* 105305304: heat shock 70 kDa protein 1-like [K03283]
* HSPA8 (105307477): heat shock cognate 71 kDa protein [K03283]
* NDUFS1 (105298415): NADH-ubiquinone oxidoreductase 75 kDa subunit, mitochondrial [K03934; EC 7.1.1.2]
* NDUFS2 (105303396): NADH dehydrogenase [ubiquinone] iron-sulfur protein 2, mitochondrial [K03935; EC 7.1.1.2]
* NDUFS3 (105290042): NADH dehydrogenase [ubiquinone] iron-sulfur protein 3, mitochondrial isoform X1 [K03936; EC 7.1.1.2]
* NDUFS4 (105305799): NADH dehydrogenase [ubiquinone] iron-sulfur protein 4, mitochondrial isoform X2 [K03937]
* NDUFS5 (105306380): NADH dehydrogenase [ubiquinone] iron-sulfur protein 5 [K03938]
* NDUFS6 (105301308): NADH dehydrogenase [ubiquinone] iron-sulfur protein 6, mitochondrial [K03939]
* 111734519: NADH dehydrogenase (ubiquinone) Fe-S protein 6 [K03939]
* NDUFS7 (105302238): NADH dehydrogenase [ubiquinone] iron-sulfur protein 7, mitochondrial isoform X2 [K03940; EC 7.1.1.2]
* NDUFS8 (105306564): NADH dehydrogenase [ubiquinone] iron-sulfur protein 8, mitochondrial isoform X1 [K03941; EC 7.1.1.2]
* NDUFV1 (105306559): NADH dehydrogenase [ubiquinone] flavoprotein 1, mitochondrial isoform X1 [K03942; EC 7.1.1.2]
* NDUFV2 (105296192): NADH dehydrogenase [ubiquinone] flavoprotein 2, mitochondrial [K03943; EC 7.1.1.2]
* NDUFV3 (105305394): NADH dehydrogenase [ubiquinone] flavoprotein 3, mitochondrial [K03944]
* 111742157: NADH dehydrogenase (ubiquinone) flavoprotein 3 [K03944]
* NDUFA1 (105305558): NADH dehydrogenase [ubiquinone] 1 alpha subcomplex subunit 1 [K03945]
* NDUFA2 (105306976): NADH dehydrogenase [ubiquinone] 1 alpha subcomplex subunit 2 [K03946]
* NDUFA3 (105309466): NADH dehydrogenase [ubiquinone] 1 alpha subcomplex subunit 3 [K03947]
* COXFA4 (105294061): cytochrome c oxidase subunit NDUFA4 [K03948]
* COXFA4L2 (105302549): NADH dehydrogenase [ubiquinone] 1 alpha subcomplex subunit 4-like 2 isoform X2 [K03948]
* NDUFA5 (105290165): NADH dehydrogenase [ubiquinone] 1 alpha subcomplex subunit 5 isoform X2 [K03949]
* NDUFA6 (105298025): NADH dehydrogenase [ubiquinone] 1 alpha subcomplex subunit 6 [K03950]
* NDUFA7 (105307710): NADH dehydrogenase [ubiquinone] 1 alpha subcomplex subunit 7 [K03951]
* NDUFA8 (105292672): NADH dehydrogenase [ubiquinone] 1 alpha subcomplex subunit 8 [K03952]
* NDUFA9 (105293278): NADH dehydrogenase [ubiquinone] 1 alpha subcomplex subunit 9, mitochondrial [K03953]
* NDUFA10 (105305214): NADH dehydrogenase [ubiquinone] 1 alpha subcomplex subunit 10, mitochondrial [K03954]
* 105311066: NADH dehydrogenase (ubiquinone) 1 alpha subcomplex subunit 10 [K03954]
* NDUFAB1 (105301667): acyl carrier protein, mitochondrial [K03955]
* NDUFA11 (105301070): NADH dehydrogenase [ubiquinone] 1 alpha subcomplex subunit 11 [K03956]
* NDUFB1 (105300789): NADH dehydrogenase [ubiquinone] 1 beta subcomplex subunit 1 isoform X2 [K03957]
* NDUFB2 (105291606): NADH dehydrogenase [ubiquinone] 1 beta subcomplex subunit 2, mitochondrial [K03958]
* NDUFB3 (105298131): NADH dehydrogenase [ubiquinone] 1 beta subcomplex subunit 3 isoform X1 [K03959]
* NDUFB4 (105300868): NADH dehydrogenase [ubiquinone] 1 beta subcomplex subunit 4 [K03960]
* NDUFB5 (105307507): NADH dehydrogenase [ubiquinone] 1 beta subcomplex subunit 5, mitochondrial [K03961]
* NDUFB6 (105306407): NADH dehydrogenase [ubiquinone] 1 beta subcomplex subunit 6 isoform X1 [K03962]
* NDUFB7 (105308512): NADH dehydrogenase [ubiquinone] 1 beta subcomplex subunit 7 [K03963]
* NDUFB8 (105304627): NADH dehydrogenase [ubiquinone] 1 beta subcomplex subunit 8, mitochondrial [K03964]
* NDUFB9 (105292546): NADH dehydrogenase [ubiquinone] 1 beta subcomplex subunit 9 isoform X1 [K03965]
* NDUFB10 (105303324): NADH dehydrogenase [ubiquinone] 1 beta subcomplex subunit 10 isoform X1 [K03966]
* 105297603: NADH dehydrogenase (ubiquinone) 1 subunit C2 [K03968]
* 105290437: complement C1q subcomponent subunit A-like [K03986]
* 105290662: complement C1q subcomponent subunit A-like [K03986]
* C1QB (105290439): complement C1q subcomponent subunit B [K03987]
* C1QC (105290438): complement C1q subcomponent subunit C [K03988]
* C5 (105292665): complement C5 [K03994]
* C6 (105299092): complement component C6 [K03995]
* C7 (105299106): complement component C7 [K03996]
* C8A (105298945): complement component C8 alpha chain [K03997]
* C8B (105298995): complement component C8 beta chain [K03998]
* C8G (105298571): complement component C8 gamma chain isoform X3 [K03999]
* C9 (105299112): complement component C9 [K04000]
* PRKACB (105289063): cAMP-dependent protein kinase catalytic subunit beta isoform X1 [K04345; EC 2.7.11.11]
* PRKACA (105308501): cAMP-dependent protein kinase catalytic subunit alpha [K04345; EC 2.7.11.11]
* PPP3CB (105288852): serine/threonine-protein phosphatase 2B catalytic subunit beta isoform isoform X1 [K04348; EC 3.1.3.16]
* PPP3CA (105293031): serine/threonine-protein phosphatase 2B catalytic subunit alpha isoform isoform X1 [K04348; EC 3.1.3.16]
* PPP3CC (105296533): serine/threonine-protein phosphatase 2B catalytic subunit gamma isoform isoform X1 [K04348; EC 3.1.3.16]
* MAPK1 (105289326): mitogen-activated protein kinase 1 isoform X2 [K04371; EC 2.7.11.24]
* MAPK3 (105304566): mitogen-activated protein kinase 3 isoform X1 [K04371; EC 2.7.11.24]
* ATF4 (105298070): cyclic AMP-dependent transcription factor ATF-4 [K04374]
* IL1A (105303981): interleukin-1 alpha [K04383]
* RAC1 (105294623): LOW QUALITY PROTEIN: ras-related C3 botulinum toxin substrate 1 [K04392]
* CASP9 (105294412): caspase-9 [K04399; EC 3.4.22.62]
* MAPK8 (105288933): mitogen-activated protein kinase 8 isoform X1 [K04440; EC 2.7.11.24]
* MAPK10 (105289628): mitogen-activated protein kinase 10 [K04440; EC 2.7.11.24]
* MAPK9 (105299978): mitogen-activated protein kinase 9 isoform X1 [K04440; EC 2.7.11.24]
* MAPK14 (105301035): mitogen-activated protein kinase 14 isoform X1 [K04441; EC 2.7.11.24]
* MAPK13 (105301036): mitogen-activated protein kinase 13 [K04441; EC 2.7.11.24]
* 105308283: mitogen-activated protein kinase 11 isoform X2 [K04441; EC 2.7.11.24]
* ATF2 (105290195): cyclic AMP-dependent transcription factor ATF-2 [K04450]
* DDIT3 (105307377): DNA damage-inducible transcript 3 protein isoform X1 [K04452]
* IL1B (105303982): interleukin-1 beta [K04519]
* 105292457: superoxide dismutase [Cu-Zn]-like [K04565; EC 1.15.1.1]
* SOD1 (105301261): superoxide dismutase [Cu-Zn] [K04565; EC 1.15.1.1]
* 105305094: superoxide dismutase [Cu-Zn]-like [K04565; EC 1.15.1.1]
* 111745811: superoxide dismutase [Cu-Zn]-like [K04565; EC 1.15.1.1]
* 105297472: caspase 12 [K04741; EC 3.4.22.-]
* CACNA1B (105298593): voltage-dependent N-type calcium channel subunit alpha-1B [K04849]
* CACNA1C (105297298): voltage-dependent L-type calcium channel subunit alpha-1C [K04850]
* CACNA1D (105304363): LOW QUALITY PROTEIN: voltage-dependent L-type calcium channel subunit alpha-1D [K04851]
* CACNA1F (105309056): voltage-dependent L-type calcium channel subunit alpha-1F isoform X1 [K04853]
* CACNA1S (105296936): voltage-dependent L-type calcium channel subunit alpha-1S [K04857]
* ITPR1 (105295171): inositol 1,4,5-trisphosphate receptor type 1 [K04958]
* ITPR2 (105294112): inositol 1,4,5-trisphosphate receptor type 2 [K04959]
* ITPR3 (105301042): inositol 1,4,5-trisphosphate receptor type 3 [K04960]
* RYR1 (105300232): ryanodine receptor 1 [K04961]
* 105304450: ryanodine receptor 2 [K04961]
* RYR3 (105288773): ryanodine receptor 3 [K04963]
* GRIN1 (105298564): glutamate receptor ionotropic, NMDA 1 isoform X1 [K05208]
* GRIN2A (105290959): glutamate receptor ionotropic, NMDA 2A [K05209]
* GRIN2B (105302783): glutamate receptor ionotropic, NMDA 2B [K05210]
* GRIN2C (105293418): glutamate receptor ionotropic, NMDA 2C [K05211]
* GRIN2D (105304199): glutamate receptor ionotropic, NMDA 2D [K05212]
* GRIN3A (105296292): glutamate receptor ionotropic, NMDA 3A [K05213]
* GRIN3B (105302266): glutamate receptor ionotropic, NMDA 3B [K05214]
* IL6 (105293152): interleukin-6 isoform X2 [K05405]
* PRNP (105298580): major prion protein [K05634]
* LAMC1 (105292827): laminin subunit gamma-1 isoform X1 [K05635]
* FYN (105295260): tyrosine-protein kinase Fyn [K05703; EC 2.7.10.2]
* VDAC1 (105293648): voltage-dependent anion-selective channel protein 1 [K05862]
* SLC25A31 (105293469): ADP/ATP translocase 4 [K05863]
* SLC25A4 (105294703): ADP/ATP translocase 1 [K05863]
* 105295516: ADP/ATP translocase 3-like [K05863]
* SLC25A5 (105305546): ADP/ATP translocase 2 [K05863]
* 105308002: ADP/ATP translocase 3 [K05863]
* CREB1 (105298404): cyclic AMP-responsive element-binding protein 1 isoform X1 [K05870]
* PRKCD (105304348): protein kinase C delta type isoform X1 [K06068; EC 2.7.11.13]
* PPP3R1 (105295781): calcineurin subunit B type 1 [K06268]
* PPP3R2 (105296266): calcineurin subunit B type 2 [K06268]
* CAV1 (105300272): caveolin-1 isoform X1 [K06278]
* NCAM2 (105290814): neural cell adhesion molecule 2 [K06491]
* NCAM1 (105295627): neural cell adhesion molecule 1 isoform X2 [K06491]
* ADRM1 (105301411): proteasomal ubiquitin receptor ADRM1 isoform X1 [K06691]
* PSMD9 (105289192): 26S proteasome non-ATPase regulatory subunit 9 [K06693]
* 105291036: tubulin alpha-4A chain [K07374]
* 105291037: tubulin alpha-1B chain-like [K07374]
* TUBA8 (105297234): tubulin alpha-8 chain [K07374]
* TUBA1B (105297536): tubulin alpha-1B chain isoform X1 [K07374]
* 105297537: tubulin alpha-1B chain-like [K07374]
* 105297584: tubulin alpha-1C chain-like [K07374]
* TUBB1 (105296085): tubulin beta-1 chain [K07375]
* 105296776: tubulin beta-2A chain [K07375]
* TUBB4B (105298557): tubulin beta-4B chain [K07375]
* TUBB4A (105301083): tubulin beta-4A chain [K07375]
* TUBB3 (105304852): tubulin beta-3 chain [K07375]
* TUBB6 (105306353): tubulin beta-6 chain [K07375]
* TUBB (105308138): tubulin beta chain [K07375]
* 105310590: LOW QUALITY PROTEIN: tubulin beta-1 chain-like [K07375]
* RAC2 (105311532): ras-related C3 botulinum toxin substrate 2 isoform X2 [K07860]
* 105299919: cytochrome b-245 light chain [K08009]
* NCF2 (105295040): neutrophil cytosol factor 2 [K08010]
* NCF1 (105299667): neutrophil cytosol factor 1 isoform X1 [K08011]
* NCF4 (105288306): neutrophil cytosol factor 4 [K08012]
* 105310426: neutrophil cytosol factor 4-like [K08012]
* 105293163: cytochrome c [K08738]
* EIF2AK3 (105302307): eukaryotic translation initiation factor 2-alpha kinase 3 isoform X1 [K08860; EC 2.7.11.1]
* 105293217: cyclic AMP-responsive element-binding protein 5 [K09047]
* CREB3L1 (105290070): cyclic AMP-responsive element-binding protein 3-like protein 1 isoform X1 [K09048]
* CREB3L2 (105291624): cyclic AMP-responsive element-binding protein 3-like protein 2 [K09048]
* CREB3L4 (105296460): cyclic AMP-responsive element-binding protein 3-like protein 4 [K09048]
* CREB3 (105306466): cyclic AMP-responsive element-binding protein 3 isoform X1 [K09048]
* CREB3L3 (105306745): cyclic AMP-responsive element-binding protein 3-like protein 3 [K09048]
* ATF6B (105305286): cyclic AMP-dependent transcription factor ATF-6 beta isoform X1 [K09049]
* EGR1 (105293621): early growth response protein 1 [K09203]
* HSPA5 (105294857): 78 kDa glucose-regulated protein [K09490; EC 5.6.1.10]
* STIP1 (105297839): stress-induced-phosphoprotein 1 [K09553]
* PPIF (105288974): peptidyl-prolyl cis-trans isomerase F, mitochondrial [K09565; EC 5.2.1.8]
* KIF5C (105291670): kinesin heavy chain isoform X1 [K10396; EC 5.6.1.3]
* KIF5B (105298309): kinesin-1 heavy chain isoform X1 [K10396; EC 5.6.1.3]
* KLC4 (105288463): kinesin light chain 4 isoform X1 [K10407]
* KLC3 (105297346): kinesin light chain 3 [K10407]
* KLC2 (105297932): kinesin light chain 2 isoform X1 [K10407]
* KLC1 (105304445): kinesin light chain 1 [K10407]
* SEM1 (105294208): 26S proteasome complex subunit SEM1 [K10881]
* NDUFB11 (105305449): NADH dehydrogenase [ubiquinone] 1 beta subcomplex subunit 11, mitochondrial [K11351]
* NDUFA12 (105295986): NADH dehydrogenase [ubiquinone] 1 alpha subcomplex subunit 12 [K11352]
* NDUFA13 (105296558): NADH dehydrogenase [ubiquinone] 1 alpha subcomplex subunit 13 isoform X2 [K11353]
* CCL5 (105304977): C-C motif chemokine 5 [K12499]
* CAV2 (105300273): caveolin-2 [K12958]
* CAV3 (105299067): caveolin-3 [K12959]
* VDAC2 (105288878): voltage-dependent anion-selective channel protein 2 [K15040]
* VDAC3 (105300538): voltage-dependent anion-selective channel protein 3 isoform X1 [K15041]
* MCU (105288836): calcium uniporter protein, mitochondrial [K20858]
* CYBB (105308561): cytochrome b-245 heavy chain [K21421; EC 1.-.-.-]
